2686092.3 (emmamglass/ProbioticsAndWomensHealth): Selenocompound metabolism
Organism: Halobacillus ihumii
9 reactions and 45 genes.
The model file names no subsystems; reactions are grouped by the subsystem or pathway that their identifiers have in BiGG, VMH, KEGG or MetaCyc, so a group may be only a fragment of its pathway.
Identifiers like bkw:BkAM31D_11425 are KEGG genes, often of other species, which seem to stand in for this genome's matching genes.

1. O-phosphorylhomoserine phosphate-lyase (adding selenocysteine), EC 2.5.1.48
   Selenocysteine + O-Phosphorylhomoserine ⇌ Selenocystathionine + Phosphate  (cytosol)
   Genes: bkw:BkAM31D_11425 or ntr:B0W44_14605 or hmn:HM131_02840 or hmn:HM131_20180 or bha:BH0542

2. Selenocystathionine L-homocysteine-lyase (deaminating), EC 4.4.1.8
   H2O + Selenocystathionine ⇌ NH3 + Pyruvate + Selenohomocysteine  (cytosol)
   Genes: fno:Fnod_0217 or hhd:HBHAL_1692 or fia:NA23_01565 or hmn:HM131_07575

3. 5-methyltetrahydropteroyltri-L-glutamate:L-selenohomocysteine Se-methyltransferase, EC 2.1.1.13, 2.1.1.14
   5-Methyltetrahydropteroyltri-L-glutamate + Selenohomocysteine ⇌ Tetrahydropteroyltri-L-glutamate + Selenomethionine  (cytosol)
   Genes: taf:THA_1094 or hmn:HM131_20195 or daa:AKL17_2636

4. Selenomethionine methanethiol-lyase (deaminating), EC 4.4.1.1, 4.4.1.11
   Selenomethionine + H2O ⇌ Methaneselenol + NH3 + 2-Oxobutyrate  (cytosol)
   Genes: phei:NCTC12003_00938 or ppun:PP4_08180 or cbi:CLJ_B0032

5. methaneselenol:NADP+ oxidoreductase, EC 1.8.1.9
   Methylselenic acid + 2 NADPH + 3 H+ ⇌ Methaneselenol + 2 H2O + 2 NADP  (cytosol)
   Genes: fbr:FBFL15_2617 or nom:AAT17_05375 or kfv:AS188_07430 or hcv:FTV88_2844 or tfa:BW733_11380 or fbu:UJ101_00251 or kyr:CVV65_01460 or elm:ELI_0642 or hmn:HM131_12915 or goq:ACH46_10195 or marm:YQ22_04225 or fba:FIC_01562 or elt:FGE20_09960 or nvr:FEJ81_06290 or hmn:HM131_10425 or hhd:HBHAL_4017

6. Hydrogen selenide:NADP+ oxidoreductase, EC 1.8.1.-, 1.8.1.9
   Selenite + 3 NADPH + 4 H+ ⇌ 3 H2O + 3 NADP + Selenide  (cytosol)
   Genes: fbr:FBFL15_2617 or nom:AAT17_05375 or kfv:AS188_07430 or hcv:FTV88_2844 or tfa:BW733_11380 or fbu:UJ101_00251 or kyr:CVV65_01460 or elm:ELI_0642 or hmn:HM131_12915 or goq:ACH46_10195 or marm:YQ22_04225 or fba:FIC_01562 or elt:FGE20_09960 or nvr:FEJ81_06290 or hmn:HM131_10425 or hhd:HBHAL_4017

7. Selenide,Water Dikinase, EC 2.7.9.3
   H2O + ATP + Selenide ⇌ Selenophosphate + Phosphate + AMP + H+  (cytosol)
   Genes: pgq:FK545_06225 or bmed:GYM46_14115 or cyt:cce_4341 or pcay:FRD00_24015

8. Selenocysteine synthase, EC 2.9.1.1
   L-Seryl-tRNA(Sec) + Selenophosphate ⇌ L-Selenocysteinyl-tRNA(Sec) + Phosphate + 2 H+  (cytosol)
   Genes: play:DNR44_006090

9. ATP:selenate adenylyltransferase, EC 2.7.7.4
   Selenate + ATP ⇌ PPi + Adenylylselenate  (cytosol)
   Genes: pspi:PS2015_2322 or ksc:CD178_02331 or gur:Gura_3828 or pmob:HG718_01310 or dfe:Dfer_2617 or hhd:HBHAL_4420 or fer:FNB15_04195 or vim:GWK91_10975 or bprl:CL2_12040

Genes: bkw:BkAM31D_11425, ntr:B0W44_14605, hmn:HM131_02840, hmn:HM131_20180, bha:BH0542, pgq:FK545_06225, bmed:GYM46_14115, cyt:cce_4341, pcay:FRD00_24015, fbr:FBFL15_2617, nom:AAT17_05375, kfv:AS188_07430, hcv:FTV88_2844, tfa:BW733_11380, fbu:UJ101_00251, kyr:CVV65_01460, elm:ELI_0642, hmn:HM131_12915, goq:ACH46_10195, marm:YQ22_04225, fba:FIC_01562, elt:FGE20_09960, nvr:FEJ81_06290, hmn:HM131_10425, hhd:HBHAL_4017, taf:THA_1094, hmn:HM131_20195, daa:AKL17_2636, pspi:PS2015_2322, ksc:CD178_02331, gur:Gura_3828, pmob:HG718_01310, dfe:Dfer_2617, hhd:HBHAL_4420, fer:FNB15_04195, vim:GWK91_10975, bprl:CL2_12040, fno:Fnod_0217, hhd:HBHAL_1692, fia:NA23_01565, hmn:HM131_07575, play:DNR44_006090, phei:NCTC12003_00938, ppun:PP4_08180, cbi:CLJ_B0032